Organism: Arabis alpina
Source: PlantRegMap
Method: promoter scan with the factor's binding motif, no further support

Genes with the motif in their promoter (1223):
AALP_AA6G320400, AALP_AA4G146300, AALP_AA5G137400, AALP_AAs57609U000300, AALP_AA1G206600, AALP_AA8G217300, AALP_AA4G217600, AALP_AA6G317600, AALP_AA3G189000, AALP_AA2G071800, AALP_AA1G179000, AALP_AA5G039000, AALP_AA3G026800, AALP_AA4G154700, AALP_AA1G187700, AALP_AA6G184300, AALP_AAs73115U000100, AALP_AA2G017900, AALP_AAs66813U000100, AALP_AA4G015400, AALP_AA4G105800, AALP_AA3G065700, AALP_AA8G012200, AALP_AA3G070700, AALP_AA7G127500,
AALP_AA6G255700, AALP_AA1G106400, AALP_AA2G130800, AALP_AA3G251300, AALP_AAs74096U000300, AALP_AA8G065300, AALP_AA5G082000, AALP_AAs63887U000200, AALP_AA8G391700, AALP_AAs50312U000200, AALP_AA7G060000, AALP_AA7G066900, AALP_AA7G101800, AALP_AAs68319U000100, AALP_AA6G247300, AALP_AA7G162600, AALP_AA1G151500, AALP_AA6G294500, AALP_AA1G222200, AALP_AA6G341400, AALP_AA6G275700, AALP_AA7G145700, AALP_AA3G310700, AALP_AA1G161700, AALP_AAs43280U000100,
AALP_AAs46448U000300, AALP_AA5G199800, AALP_AA7G103700, AALP_AA8G014800, AALP_AAs48907U000100, AALP_AA5G032200, AALP_AA8G030900, AALP_AAs67164U000100, AALP_AAs57344U000100, AALP_AAs60267U000100, AALP_AA5G252300, AALP_AA7G057900, AALP_AA7G137300, AALP_AA3G329800, AALP_AA2G078500, AALP_AA6G125000, AALP_AA4G017000, AALP_AAs49767U000400, AALP_AA3G260000, AALP_AA2G253700, AALP_AA8G369500, AALP_AAs72716U000200, AALP_AA4G268500, AALP_AA1G206200, AALP_AA7G103800,
AALP_AAs39947U000100, AALP_AA3G106000, AALP_AA8G440900, AALP_AA2G224000, AALP_AAs67539U000100, AALP_AAs44256U000500, AALP_AA3G367300, AALP_AAs73060U000100, AALP_AA8G439200, AALP_AA8G166900, AALP_AA8G342200, AALP_AA2G257000, AALP_AA3G007800, AALP_AAs59235U000200, AALP_AA8G427600, AALP_AA2G107000, AALP_AA1G136600, AALP_AA5G225600, AALP_AA6G331800, AALP_AA8G081300, AALP_AA6G229500, AALP_AA5G218100, AALP_AA1G308000, AALP_AA1G028000, AALP_AA6G229400,
AALP_AAs41372U000100, AALP_AA6G070500, AALP_AAs45999U000100, AALP_AAs46650U000100, AALP_AA8G186800, AALP_AA1G130900, AALP_AA2G062600, AALP_AA1G018900, AALP_AA7G244900, AALP_AA6G272100, AALP_AA6G181200, AALP_AA2G035600, AALP_AA8G187200, AALP_AA8G433000, AALP_AA3G021400, AALP_AA7G202700, AALP_AA2G195200, AALP_AA7G241200, AALP_AA1G025200, AALP_AA4G141800, AALP_AA3G375200, AALP_AA7G065300, AALP_AA8G505900, AALP_AA1G085800, AALP_AA8G197200,
AALP_AAs52520U000200, AALP_AA3G282400, AALP_AA4G251000, AALP_AA1G328700, AALP_AA8G299100, AALP_AAs67532U000700, AALP_AA1G150200, AALP_AA1G275100, AALP_AA3G231100, AALP_AA8G206100, AALP_AAs42226U000300, AALP_AA1G180300, AALP_AA7G225700, AALP_AAs48852U000100, AALP_AA8G289100, AALP_AA5G157700, AALP_AA5G040300, AALP_AA8G050400, AALP_AA6G222900, AALP_AAs72757U000200, AALP_AA3G237100, AALP_AAs55428U000400, AALP_AA8G041700, AALP_AA6G039500, AALP_AAs67536U000100,
AALP_AA2G019700, AALP_AA6G246200, AALP_AA3G147200, AALP_AA3G102700, AALP_AAs56906U000100, AALP_AA1G030400, AALP_AA3G321400, AALP_AAs68732U000100, AALP_AA3G004600, AALP_AA8G398700, AALP_AAs60231U000200, AALP_AA7G156500, AALP_AA2G040700, AALP_AA6G350200, AALP_AA7G228700, AALP_AA2G197000, AALP_AAs72841U000300, AALP_AA3G266300, AALP_AA2G130100, AALP_AA8G485200, AALP_AA4G133800, AALP_AAs58461U000100, AALP_AA7G044000, AALP_AA8G215600, AALP_AA3G162800,
AALP_AA2G109300, AALP_AA7G016600, AALP_AAs68418U000100, AALP_AA3G345500, AALP_AA8G158100, AALP_AAs74511U000100, AALP_AA8G442400, AALP_AA4G209000, AALP_AA4G048200, AALP_AA7G090300, AALP_AA3G183700, AALP_AA3G149500, AALP_AA8G127000, AALP_AA8G036000, AALP_AA7G274300, AALP_AAs46970U000100, AALP_AA7G095200, AALP_AA4G224000, AALP_AA1G347800, AALP_AAs49767U000200, AALP_AAs69120U000100, AALP_AA1G290500, AALP_AA6G079900, AALP_AA8G099500, AALP_AAs60034U000100,
AALP_AAs67888U000100, AALP_AA8G409700, AALP_AA1G032900, AALP_AA8G478200, AALP_AA7G116700, AALP_AA2G063900, AALP_AAs42616U000100, AALP_AA2G062500, AALP_AA7G154700, AALP_AA1G225400, AALP_AA2G039800, AALP_AA7G205900, AALP_AAs39623U000300, AALP_AA3G286900, AALP_AA3G100500, AALP_AAs56774U000300, AALP_AA4G247600, AALP_AA8G200900, AALP_AA6G188600, AALP_AA2G251000, AALP_AA3G272900, NCS6, AALP_AA6G169800, AALP_AA3G352200, AALP_AAs50609U000200,
AALP_AA2G043500, AALP_AAs72647U000100, AALP_AA1G294300, AALP_AA3G032300, AALP_AA8G345300, AALP_AA4G073200, AALP_AA1G282800, AALP_AA5G103900, AALP_AA8G193100, AALP_AA6G039900, AALP_AA5G084700, AALP_AA6G224000, AALP_AA5G129800, AALP_AA3G099100, AALP_AA7G158900, AALP_AA8G284800, AALP_AA3G211500, AALP_AA5G046400, AALP_AA7G267800, AALP_AA5G150300, AALP_AA2G063600, AALP_AA1G177300, AALP_AAs42001U000100, AALP_AA2G133900, AALP_AA8G198700,
AALP_AA7G205100, AALP_AA8G401700, AALP_AAs63430U000100, AALP_AA8G266800, AALP_AAs41566U000100, AALP_AA3G256400, AALP_AA8G192000, AALP_AA6G013400, AALP_AA3G229400, AALP_AA3G240100, AALP_AAs63146U000100, AALP_AAs51800U000400, AALP_AA5G290500, AALP_AA6G234400, AALP_AA3G346100, AALP_AAs40205U000100, AALP_AA5G271700, AALP_AA2G092700, AALP_AA5G248500, AALP_AA2G124300, AALP_AA5G014700, AALP_AA2G094200, AALP_AA7G209000, AALP_AA3G333600, AALP_AA1G125400,
AALP_AA6G168100, AALP_AA7G201500, AALP_AAs67670U000200, AALP_AA4G252200, AALP_AA3G006400, AALP_AA1G298800, AALP_AA6G070400, AALP_AA3G129300, AALP_AA2G054900, AALP_AA2G040500, AALP_AA3G087300, AALP_AA7G181500, AALP_AAs50696U000100, AALP_AAs41814U000100, AALP_AA7G019100, AALP_AA6G084200, AALP_AA8G037000, AALP_AA7G093200, AALP_AA6G082800, AALP_AA7G189400, AALP_AA1G098100, AALP_AAs71291U000100, AALP_AA6G118000, AALP_AA1G277600, AALP_AA6G167000,
AALP_AA7G193600, AALP_AA2G111600, AALP_AA4G100400, AALP_AA3G294600, AALP_AA6G229300, AALP_AAs41867U000100, AALP_AA4G251100, AALP_AA7G227000, AALP_AA3G343300, AALP_AA8G173700, AALP_AAs50802U000100, AALP_AAs64941U000100, AALP_AA4G201200, AALP_AA3G251200, AALP_AA1G105300, AALP_AA8G177000, AALP_AA8G424000, AALP_AA8G233800, AALP_AA6G287800, AALP_AA6G195600, AALP_AAs69884U000100, AALP_AA8G137900, AALP_AA6G252900, AALP_AAs56901U000700, AALP_AA8G502500,
AALP_AA4G048300, AALP_AA6G203800, AALP_AA8G429000, AALP_AA8G336900, AALP_AA5G131700, AALP_AA7G123300, AALP_AA2G109600, AALP_AA6G158700, AALP_AA5G227900, AALP_AA6G312700, AALP_AA7G017100, AALP_AAs40498U000900, AALP_AA8G055800, AALP_AA2G090400, AALP_AA8G137600, AALP_AA8G134300, AALP_AA7G148200, AALP_AA5G160900, AALP_AA6G149700, AALP_AA2G044800, AALP_AA2G171500, AALP_AA2G223900, AALP_AA8G063900, AALP_AA6G096900, AALP_AA2G105100,
AALP_AA6G047100, AALP_AA7G210900, AALP_AA3G290400, AALP_AAs61004U000100, AALP_AAs71330U000100, AALP_AAs70636U000500, AALP_AA1G347900, AALP_AA8G011300, AALP_AA8G434400, AALP_AA2G072500, AALP_AA6G121600, AALP_AA2G035900, AALP_AA7G242700, AALP_AAs68319U000200, AALP_AA5G031500, AALP_AA8G096000, AALP_AA1G040700, AALP_AA1G128000, AALP_AA6G313200, AALP_AA2G052300, AALP_AA3G073600, AALP_AA1G058000, AALP_AA3G361200, AALP_AAs42705U000100, AALP_AA6G228400,
AALP_AA3G228100, AALP_AA8G033000, AALP_AA8G278000, AALP_AA2G222200, AALP_AA6G249300, AALP_AA6G000700, AALP_AA5G090300, AALP_AA8G267900, AALP_AA2G070500, AALP_AA6G109100, AALP_AAs45037U000200, AALP_AA2G114800, AALP_AA3G335800, AALP_AA8G377800, AALP_AA5G239300, AALP_AAs69126U000100, AALP_AA7G012900, AALP_AAs41566U000300, AALP_AA2G047700, AALP_AA7G004500, AALP_AA5G101800, AALP_AA4G261100, AALP_AA8G101700, AALP_AA8G328600, AALP_AA5G081700,
AALP_AAs43732U000100, AALP_AA2G008000, AALP_AA3G276900, AALP_AAs71648U000200, AALP_AA8G432300, AALP_AA6G236400, AALP_AA3G252500, AALP_AA5G164000, AALP_AAs64066U000200, AALP_AA8G104500, AALP_AA8G492700, AALP_AA8G350900, AALP_AA4G162400, AALP_AA5G158400, AALP_AAs49655U000100, AALP_AAs41929U000200, AALP_AAs64732U000100, AALP_AA8G002700, AALP_AA6G012200, AALP_AA3G279000, AALP_AA6G297800, AALP_AA4G161200, AALP_AA4G272800, AALP_AA4G129600, AALP_AAs50485U000100,
AALP_AA5G082300, AALP_AA5G071300, AALP_AA4G015700, AALP_AAs72936U000100, AALP_AA2G030400, AALP_AAs62920U001400, AALP_AA7G054200, AALP_AA4G080700, AALP_AA3G289600, AALP_AA8G380900, AALP_AA4G105900, AALP_AA7G115700, AALP_AA7G055700, AALP_AAs62920U001200, AALP_AA4G081200, AALP_AA7G113900, AALP_AA1G123700, AALP_AA7G047300, AALP_AA5G008500, AALP_AA3G029300, AALP_AA7G217500, AALP_AA2G246200, AALP_AA3G229300, AALP_AAs73658U000300, AALP_AA3G344200,
AALP_AA8G150600, AALP_AA8G081600, AALP_AA6G192600, AALP_AA1G038200, AALP_AA8G234900, AALP_AA8G465800, AALP_AA8G005400, AALP_AA8G135500, AALP_AA1G028100, AALP_AAs44455U000100, AALP_AA4G095900, AALP_AA6G067000, AALP_AA4G227500, AALP_AA6G330800, AALP_AA7G047400, AALP_AAs44880U000200, AALP_AA1G161300, AALP_AA8G306500, AALP_AAs63887U000100, AALP_AA8G337500, AALP_AA3G237700, AALP_AA5G077400, AALP_AA2G145700, AALP_AA2G113800, AALP_AA8G118900,
AALP_AA2G014800, AALP_AA7G119800, AALP_AA3G188200, AALP_AA7G115300, AALP_AAs62200U000100, AALP_AA3G252900, AALP_AA1G098200, AALP_AA1G071100, AALP_AA6G046000, AALP_AA3G309100, AALP_AA7G227100, AALP_AA6G212000, AALP_AA5G189100, AALP_AA4G207900, AALP_AAs65930U000100, AALP_AA8G086000, AALP_AA8G078500, AALP_AA7G054000, AALP_AA4G054300, AALP_AAs53541U000100, AALP_AA7G117900, AALP_AA1G304400, AALP_AA3G233800, AALP_AA8G431500, AALP_AA2G121500,
AALP_AA5G107300, AALP_AA3G291000, AALP_AA4G151900, AALP_AAs55890U000100, AALP_AA8G334200, AALP_AA7G091400, AALP_AA4G036200, AALP_AA1G260800, AALP_AA7G074100, AALP_AAs66174U000100, AALP_AA4G083400, AALP_AA2G060300, AALP_AA6G057500, AALP_AA8G305200, AALP_AA8G040100, AALP_AA3G322000, AALP_AA2G121600, AALP_AAs59243U000100, AALP_AA8G106900, AALP_AA4G087100, AALP_AA3G290900, AALP_AAs63255U000100, AALP_AA5G074000, AALP_AAs71109U000200, AALP_AA4G153200,
AALP_AAs60231U000100, AALP_AA7G047200, AALP_AAs62636U000100, AALP_AA3G164300, AALP_AA7G131000, AALP_AA8G507700, AALP_AA5G229100, AALP_AAs68170U000200, AALP_AAs61355U000100, AALP_AA1G307200, AALP_AA1G123800, AALP_AA3G022600, AALP_AA7G274400, AALP_AAs72564U000200, AALP_AA6G000600, AALP_AA8G050100, AALP_AA3G273100, AALP_AA4G071600, AALP_AA6G021200, AALP_AA7G172500, AALP_AA3G244800, AALP_AA6G312300, AALP_AA4G211400, AALP_AA5G116200, AALP_AAs60715U000700,
AALP_AA7G079600, AALP_AA6G298100, AALP_AA8G492300, AALP_AAs63144U000100, AALP_AAs47561U000700, AALP_AA7G209100, AALP_AAs69278U000100, AALP_AA2G048500, AALP_AA5G160100, AALP_AA2G090900, AALP_AAs67063U000100, AALP_AA1G055900, AALP_AA7G056800, AALP_AA2G083600, AALP_AA8G015900, AALP_AA3G246200, AALP_AA1G287200, AALP_AA3G098000, AALP_AA1G091100, AALP_AAs51733U000100, AALP_AA6G181700, AALP_AA8G221500, AALP_AA4G207800, AALP_AA8G412700, AALP_AA4G237200,
AALP_AAs60104U000300, AALP_AA3G240000, AALP_AAs70435U000200, AALP_AA8G512600, AALP_AA7G116600, AALP_AA3G001100, AALP_AAs68934U000100, AALP_AA8G380800, AALP_AA8G157000, AALP_AA8G133800, AALP_AA6G211400, AALP_AA4G075300, AALP_AA6G253000, AALP_AA2G039900, AALP_AA5G238900, AALP_AA5G212900, AALP_AAs55400U000100, AALP_AA1G301200, AALP_AA7G055600, AALP_AA1G016800, AALP_AA5G181900, AALP_AA6G014900, AALP_AAs55560U001500, AALP_AA1G309800, AALP_AAs73216U000300,
AALP_AA4G159000, AALP_AA2G040300, AALP_AA1G322700, AALP_AAs51720U000100, AALP_AA6G333000, AALP_AA8G365500, AALP_AA3G254800, AALP_AAs67613U000100, AALP_AA6G113100, AALP_AA8G423400, AALP_AA8G456200, AALP_AA8G159300, AALP_AA1G169300, AALP_AAs59973U000100, AALP_AAs64104U000600, AALP_AA7G029200, AALP_AA4G117000, AALP_AA8G247900, AALP_AA8G347600, AALP_AAs64694U000300, AALP_AA8G244800, AALP_AA6G247100, AALP_AA3G149600, AALP_AAs61876U000100, AALP_AA3G313100,
AALP_AA8G090000, AALP_AAs48252U001000, AALP_AA8G395900, AALP_AA7G016100, AALP_AA5G286500, AALP_AAs71535U000100, AALP_AA3G014400, AALP_AA8G444500, AALP_AAs52045U000300, AALP_AA5G261100, AALP_AAs60148U000100, AALP_AA3G377000, AALP_AA1G157400, AALP_AA7G061200, AALP_AA1G034200, AALP_AAs72314U000200, AALP_AA7G142400, AALP_AA2G053200, AALP_AA8G141700, AALP_AA6G156800, AALP_AA8G426200, AALP_AA3G142900, AALP_AA8G091600, AALP_AA2G105400, AALP_AA5G124100,
AALP_AA7G205600, AALP_AA3G080300, AALP_AA3G236000, AALP_AA5G139700, AALP_AAs42226U000400, AALP_AA1G026900, AALP_AA8G355000, AALP_AA8G326700, AALP_AA8G163800, AALP_AAs40836U000300, AALP_AA8G385100, AALP_AA4G246600, AALP_AA7G144900, AALP_AA4G005000, AALP_AA2G228400, AALP_AA4G052200, AALP_AA5G179700, AALP_AAs41566U000500, AALP_AA5G127400, AALP_AA4G135300, AALP_AA3G065600, AALP_AA3G281500, AALP_AA4G064000, AALP_AA8G186900, AALP_AA8G059500,
AALP_AA8G258300, AALP_AA2G169800, AALP_AA2G110800, AALP_AA6G117900, AALP_AA7G163100, AALP_AA1G139300, AALP_AA8G310900, AALP_AA3G293900, AALP_AA6G297100, AALP_AAs39993U000300, AALP_AA6G150400, AALP_AA6G250500, AALP_AA7G132700, AALP_AA4G188900, AALP_AA5G100300, AALP_AA3G143500, AALP_AA4G122600, AALP_AA6G156000, AALP_AA6G052200, AALP_AA4G045200, AALP_AA6G172500, AALP_AA1G015500, AALP_AA3G222500, AALP_AA6G260800, AALP_AA1G160700,
AALP_AA5G260700, AALP_AA7G208300, AALP_AA8G093400, AALP_AA8G075000, AALP_AA5G213000, AALP_AA8G502600, AALP_AAs54352U000100, AALP_AA4G205800, AALP_AA5G185200, AALP_AA6G081300, AALP_AA1G321200, AALP_AA3G269300, AALP_AA3G037000, AALP_AA3G181700, AALP_AA8G298200, AALP_AA3G205100, AALP_AAs72042U000100, AALP_AA6G353300, AALP_AA6G190400, AALP_AA1G199200, AALP_AA7G128900, AALP_AA8G342300, AALP_AA3G276600, AALP_AA4G246500, AALP_AA5G152000,
AALP_AA5G005600, AALP_AAs51730U000100, AALP_AA3G335400, AALP_AA5G068000, AALP_AA7G184200, AALP_AA6G342000, AALP_AA4G047500, AALP_AA6G183200, AALP_AA8G492600, AALP_AA5G117700, AALP_AA2G169700, AALP_AA6G190200, AALP_AA5G264100, AALP_AA3G327800, AALP_AA4G086700, AALP_AAs50814U000200, AALP_AA2G169100, AALP_AAs69811U000200, AALP_AA8G188800, AALP_AA1G135500, AALP_AA7G105300, AALP_AAs42393U000500, AALP_AA8G496900, AALP_AA6G222600, AALP_AA2G158000,
AALP_AA3G142800, AALP_AA7G192200, AALP_AAs50814U000100, AALP_AA7G137800, AALP_AA1G015400, AALP_AAs73359U000200, AALP_AAs46587U000100, AALP_AA2G127600, AALP_AA3G297500, AALP_AA8G035800, AALP_AA1G019200, AALP_AA3G042600, AALP_AA5G057500, AALP_AA4G232900, AALP_AA7G129400, AALP_AA6G022700, AALP_AA1G315600, AALP_AA2G013900, AALP_AAs40209U000100, AALP_AA1G161600, AALP_AA6G092100, AALP_AA1G333600, AALP_AA3G301900, AALP_AA1G164200, AALP_AA1G266100,
AALP_AAs63141U000100, AALP_AA6G273200, AALP_AAs40485U000100, AALP_AAs68615U000100, AALP_AAs71925U000200, AALP_AA1G057700, AALP_AA5G093600, AALP_AA4G253200, AALP_AA6G241800, AALP_AA1G085400, AALP_AA6G013500, AALP_AA8G249200, AALP_AAs67825U000100, AALP_AA3G293700, AALP_AA3G167300, AALP_AA6G215400, AALP_AA3G213400, AALP_AAs67300U000100, AALP_AAs41246U000600, AALP_AA6G076800, AALP_AA8G139200, AALP_AAs62195U000100, AALP_AA6G297900, AALP_AA4G173400, AALP_AA6G023100,
AALP_AA4G131200, AALP_AA7G089400, AALP_AA4G047100, AALP_AA5G277400, AALP_AAs60715U000900, AALP_AA6G238500, AALP_AA5G227700, AALP_AA7G182600, AALP_AA2G091600, AALP_AAs47721U000100, AALP_AA3G241800, AALP_AA8G209800, AALP_AA6G237900, AALP_AA1G075900, AALP_AA5G155900, AALP_AA7G132100, AALP_AA5G192000, AALP_AA1G187800, AALP_AA4G098100, AALP_AA6G186900, AALP_AA2G258300, AALP_AAs42443U000100, AALP_AAs52820U000100, AALP_AAs67853U000100, AALP_AA8G207600,
AALP_AA4G270700, AALP_AA1G318800, AALP_AA3G167400, AALP_AA4G111000, AALP_AA4G095200, AALP_AA6G287300, AALP_AA1G192600, AALP_AA1G284700, AALP_AA3G280800, AALP_AA2G125600, AALP_AA8G214600, AALP_AA6G299700, AALP_AA2G238700, AALP_AA6G148400, AALP_AA3G068000, AALP_AA1G348000, AALP_AA6G172700, AALP_AA8G412800, AALP_AA3G024000, AALP_AA7G124700, AALP_AA6G340100, AALP_AA4G076100, AALP_AA2G032000, AALP_AA4G015300, AALP_AA2G049200,
AALP_AA2G128400, AALP_AA8G003600, AALP_AAs72716U000100, AALP_AAs70527U000200, AALP_AAs50850U000300, AALP_AA3G153100, AALP_AAs67875U000200, AALP_AAs63068U000100, AALP_AA7G169700, AALP_AA5G057700, AALP_AA8G172200, AALP_AA2G163500, AALP_AA1G045100, AALP_AA7G060400, AALP_AA6G087500, AALP_AAs51720U000700, AALP_AA5G096200, AALP_AAs48356U000200, AALP_AA2G259600, AALP_AA6G048300, AALP_AA6G221500, AALP_AA2G003800, AALP_AAs63292U000100, AALP_AA5G023200, AALP_AA8G269300,
AALP_AA1G294400, AALP_AA8G012000, AALP_AA6G223400, AALP_AA6G317100, AALP_AA6G259600, AALP_AA6G132200, AALP_AA1G317000, AALP_AA6G078000, AALP_AA3G188900, AALP_AA2G120100, AALP_AA4G135200, AALP_AA3G080100, AALP_AA7G098400, AALP_AA7G138600, AALP_AA6G012600, AALP_AA5G204000, AALP_AA4G043500, AALP_AA8G267000, AALP_AA6G044800, AALP_AA3G169000, AALP_AA4G085700, AALP_AA5G062100, AALP_AA5G209000, AALP_AA6G207500, AALP_AA4G272700,
AALP_AA3G136400, AALP_AA7G127800, AALP_AA1G242500, AALP_AAs53620U000200, AALP_AAs73869U000100, AALP_AAs43675U000200, AALP_AA1G210200, AALP_AA8G361500, AALP_AA3G037300, AALP_AA6G249400, AALP_AA5G118100, AALP_AA5G168800, AALP_AA6G230600, AALP_AA7G200700, AALP_AA1G211000, AALP_AA1G083900, AALP_AA8G028500, AALP_AAs66306U000100, AALP_AA7G005800, AALP_AA7G166100, AALP_AAs52006U000300, AALP_AA2G025100, AALP_AA3G333100, AALP_AA3G141500, AALP_AA2G062200,
AALP_AAs45079U000100, AALP_AAs50665U000700, AALP_AA4G219800, AALP_AA7G262700, AALP_AAs50770U000100, AALP_AA7G139100, AALP_AA3G289500, AALP_AA3G283100, AALP_AA3G322400, AALP_AAs64964U000100, AALP_AA3G058500, AALP_AA3G035400, AALP_AA6G294900, AALP_AA8G010800, AALP_AAs61025U000200, AALP_AA2G053400, AALP_AAs70172U000100, AALP_AA6G242500, AALP_AA5G257200, AALP_AA8G184300, AALP_AAs61185U000200, AALP_AA5G182900, AALP_AAs58985U000100, AALP_AA8G020900, AALP_AA8G165400,
AALP_AA2G053300, AALP_AA8G220100, AALP_AA3G346200, AALP_AAs62679U000100, AALP_AA7G246700, AALP_AA6G212800, AALP_AA7G055000, AALP_AAs65278U000100, AALP_AA2G235700, AALP_AA1G270700, AALP_AAs48164U000100, AALP_AA8G193400, AALP_AA2G214000, AALP_AA2G015700, AALP_AA1G320900, AALP_AA1G264700, AALP_AA5G046300, AALP_AA6G072900, AALP_AA1G102200, AALP_AA6G348800, AALP_AA1G281500, AALP_AA1G346800, AALP_AA7G132600, AALP_AA5G159900, AALP_AA7G145900,
AALP_AA7G033500, AALP_AA1G209200, AALP_AA2G213200, AALP_AAs68711U000100, AALP_AAs67875U000300, AALP_AAs55026U000500, AALP_AA3G242400, AALP_AA2G028600, AALP_AA8G326100, AALP_AAs48501U000300, AALP_AA3G342800, AALP_AAs46979U000100, AALP_AA1G116900, AALP_AA8G297900, AALP_AAs67539U000500, AALP_AAs43195U000100, AALP_AA4G213200, AALP_AA6G108100, AALP_AA4G103100, AALP_AA7G172000, AALP_AAs46344U000100, AALP_AA7G185200, AALP_AA3G115200, AALP_AA8G029500, AALP_AA6G187500,
AALP_AA6G129000, AALP_AA6G227400, AALP_AA8G231800, AALP_AA4G249300, AALP_AA1G135000, AALP_AA4G161500, AALP_AA4G085100, AALP_AAs63728U000100, AALP_AA3G251600, AALP_AA6G131500, AALP_AA8G437400, AALP_AA7G038400, AALP_AAs58846U000100, AALP_AA2G108300, AALP_AA8G210300, AALP_AA8G394200, AALP_AAs45693U000100, AALP_AA6G203100, AALP_AA6G299900, AALP_AAs62920U000300, AALP_AA8G297600, AALP_AA7G170000, AALP_AA5G226100, AALP_AA2G181300, AALP_AA4G003900,
AALP_AA8G029000, AALP_AA3G046700, AALP_AA2G074800, AALP_AAs47726U000300, AALP_AA3G283200, AALP_AAs66290U000100, AALP_AA7G043900, AALP_AA1G316700, AALP_AA7G079900, AALP_AA8G393400, AALP_AA3G151500, AALP_AA6G068600, AALP_AAs63066U000100, AALP_AA7G040800, AALP_AA1G127200, AALP_AAs59482U000200, AALP_AA4G085500, AALP_AA7G236600, AALP_AAs47289U000200, AALP_AA1G305000, AALP_AA2G247700, AALP_AA1G064100, AALP_AAs39140U000200, AALP_AA7G077800, AALP_AA6G262300,
AALP_AA8G467000, AALP_AA3G305100, AALP_AA7G009100, AALP_AA4G153300, AALP_AA2G078600, AALP_AA4G036100, AALP_AA3G113400, AALP_AA8G454100, AALP_AA2G008200, AALP_AA2G110700, AALP_AAs60985U000100, AALP_AAs42716U000100, AALP_AA3G359000, AALP_AA1G092500, AALP_AA8G138300, AALP_AA3G285700, AALP_AA6G182900, AALP_AA1G326200, AALP_AA2G029300, AALP_AA3G343400, AALP_AA3G271700, AALP_AA8G270300, AALP_AA8G201400, AALP_AA8G511300, AALP_AA3G211400,
AALP_AA8G201800, AALP_AA5G092200, AALP_AA3G173900, AALP_AA6G219900, AALP_AA6G096200, AALP_AAs55578U000200, AALP_AA6G224900, AALP_AAs74554U000100, AALP_AA3G355300, AALP_AA1G323700, AALP_AA5G272700, AALP_AA3G335300, AALP_AA1G329800, AALP_AA7G081000, AALP_AA1G162000, AALP_AA7G019200, AALP_AAs69984U000100, AALP_AA1G315800, AALP_AA7G240800, AALP_AA3G159300, AALP_AA1G166900, AALP_AA4G206100, AALP_AA7G207400, AALP_AA8G430600, AALP_AA6G285100,
AALP_AA3G300200, AALP_AA4G138400, AALP_AA1G338900, AALP_AA1G118000, AALP_AA6G300000, AALP_AA7G137900, AALP_AA5G261200, AALP_AA2G102900, AALP_AA6G204800, AALP_AA8G050600, AALP_AA7G152400, AALP_AA3G221200, AALP_AA8G262300, AALP_AA2G035700, AALP_AAs71350U000100, AALP_AA1G326700, AALP_AA8G271400, AALP_AA3G165000, AALP_AAs54771U000100, AALP_AA7G036300, AALP_AAs39623U000200, AALP_AA6G099000, AALP_AA2G060100, AALP_AAs47492U000400, AALP_AA8G478500,
AALP_AA1G061200, AALP_AAs50226U000100, AALP_AA6G250400, AALP_AA6G146900, AALP_AA4G094700, AALP_AA3G112100, AALP_AA4G170200, AALP_AA4G186600, AALP_AA3G014500, AALP_AA5G255700, AALP_AA3G218900, AALP_AAs68695U000300, AALP_AA6G115100, AALP_AA7G153100, AALP_AA3G374400, AALP_AA6G342100, AALP_AA3G163500, AALP_AA3G037200, AALP_AA6G211200, AALP_AAs55694U000100, AALP_AA1G205500, AALP_AA8G039900, AALP_AA6G132000, AALP_AA5G115400, AALP_AA3G204500,
AALP_AA1G236500, AALP_AA3G160400, AALP_AA1G050200, AALP_AA5G124000, AALP_AA1G028300, AALP_AA7G136600, AALP_AAs39239U000100, AALP_AA6G217800, AALP_AA3G258600, AALP_AA6G042000, AALP_AAs44740U000100, AALP_AAs72564U000100, AALP_AA1G271200, AALP_AA8G454400, AALP_AAs51708U000100, AALP_AA5G080700, AALP_AA1G225100, AALP_AA7G031300, AALP_AA3G301700, AALP_AA1G206500, AALP_AAs60498U000100, AALP_AAs69847U000200, AALP_AA3G292600, AALP_AAs46761U000100, AALP_AA3G329400,
AALP_AA5G044400, AALP_AAs48794U000200, AALP_AA5G133300, AALP_AA5G130000, AALP_AA7G170200, AALP_AA6G173100, AALP_AA5G126500, AALP_AA6G171100, AALP_AAs40454U000100, AALP_AAs42893U000300, AALP_AAs74787U000100, AALP_AAs72951U000400, AALP_AA1G254600, AALP_AA6G295400, AALP_AA3G374300, AALP_AA2G023100, AALP_AA4G251500, AALP_AA1G071500, AALP_AA8G391100, AALP_AA8G183900, AALP_AA8G209000, AALP_AA8G162300, AALP_AA8G374600, AALP_AA2G033600, AALP_AA1G315700,
AALP_AAs41607U000100, AALP_AAs58574U000700, AALP_AA1G256500, AALP_AA5G265100, AALP_AA8G061500, AALP_AA3G167500, AALP_AAs68684U000100, AALP_AA6G195500, AALP_AA6G295500, AALP_AA2G206500, AALP_AAs59356U000100, AALP_AA1G162600, AALP_AA8G049300, AALP_AA3G136500, AALP_AAs54424U000300, AALP_AA6G285400, AALP_AA7G174900, AALP_AA7G135400, AALP_AA1G324600, AALP_AA1G139400, AALP_AAs52993U000100, AALP_AA3G318500, AALP_AAs41788U000100

Regulon: AALP_AA8G217500 targets
